5-phospho-alpha-D-ribose 1-diphosphate biosynthesis in Termitidicoccus mucosus

Class: Metabolic intermediate biosynthesis. Proteins placed by automatic annotation (unreviewed entries).

Sub-pathway: 5-phospho-alpha-D-ribose 1-diphosphate from D-ribose 5-phosphate (route I)
Step 1 of 1: ribose-phosphate diphosphokinase (EC 2.7.6.1). Genes: prs (AW736_03045, A0A178INJ5)
  D-ribose 5-phosphate + ATP = 5-phospho-alpha-D-ribose 1-diphosphate + AMP + H(+) [RHEA:15609]
